5-phospho-alpha-D-ribose 1-diphosphate biosynthesis in Natrarchaeobius chitinivorans

Class: Metabolic intermediate biosynthesis. Proteins placed by automatic annotation (unreviewed entries).

Sub-pathway: 5-phospho-alpha-D-ribose 1-diphosphate from D-ribose 5-phosphate (route I)
Step 1 of 1: ribose-phosphate diphosphokinase (EC 2.7.6.1). Genes: prs (EA473_11395, A0A3N6PCT8)
  D-ribose 5-phosphate + ATP = 5-phospho-alpha-D-ribose 1-diphosphate + AMP + H(+) [RHEA:15609]
